Carbon fixation in photosynthetic organisms - Mesorhizobium erdmanii
KEGG pathway merd00710
Organism: Mesorhizobium erdmanii (Prokaryotes > Bacteria > Alphaproteobacteria > Mesorhizobium)
Projected from a reference pathway through KEGG orthologs, so not all of it need apply to this organism.
Class: Metabolism > Energy metabolism

[CAM (Crassulacean acid metabolism), light (module M00169, complete in this genome)]
Step 1: (S)-Malate <=> Pyruvate + CO2. (S)-Malate + NADP+ <=> Pyruvate + CO2 + NADPH + H+ (R00216, EC 1.1.1.40). Catalysed by malate dehydrogenase (oxaloacetate-decarboxylating)(NADP+): EB233_18710, EB233_01025.
Step 2: Pyruvate => Phosphoenolpyruvate. ATP + Pyruvate + Orthophosphate <=> AMP + Phosphoenolpyruvate + Diphosphate (R00206, EC 2.7.9.1). Catalysed by pyruvate, orthophosphate dikinase: EB233_24920.

[Reductive pentose phosphate cycle (Calvin cycle) (module M00165, partly present)]
Step 1: CO2 + D-Ribulose 1,5-bisphosphate => 3-Phospho-D-glycerate. Reaction R00024. No gene is listed for this step.
Step 2: 3-Phospho-D-glycerate => 3-Phospho-D-glyceroyl phosphate. ATP + 3-Phospho-D-glycerate <=> ADP + 3-Phospho-D-glyceroyl phosphate (R01512, EC 2.7.2.3). Catalysed by phosphoglycerate kinase: pgk (EB233_07115).
Step 3: 3-Phospho-D-glyceroyl phosphate => D-Glyceraldehyde 3-phosphate. D-Glyceraldehyde 3-phosphate + Orthophosphate + NAD+ <=> 3-Phospho-D-glyceroyl phosphate + NADH + H+ (R01061, EC 1.2.1.12). Catalysed by glyceraldehyde 3-phosphate dehydrogenase (phosphorylating): gap (EB233_07125).
Step 4: D-Glyceraldehyde 3-phosphate <=> Glycerone phosphate (R01015, EC 5.3.1.1). Catalysed by triosephosphate isomerase (TIM): EB233_19485.
Step 5: D-Glyceraldehyde 3-phosphate + Glycerone phosphate => D-Fructose 1,6-bisphosphate. D-Fructose 1,6-bisphosphate <=> Glycerone phosphate + D-Glyceraldehyde 3-phosphate (R01068, EC 4.1.2.13). Catalysed by fructose-bisphosphate aldolase, class I: EB233_07110; fructose-bisphosphate aldolase, class II: EB233_25875; fructose-bisphosphate aldolase, class I: EB233_26095.
Step 6: D-Fructose 1,6-bisphosphate => D-Fructose 6-phosphate. D-Fructose 1,6-bisphosphate + H2O <=> D-Fructose 6-phosphate + Orthophosphate (R00762, EC 3.1.3.11). Catalysed by fructose-1,6-bisphosphatase II / sedoheptulose-1,7-bisphosphatase: glpX (EB233_18250).
Step 7: D-Fructose 6-phosphate + D-Glyceraldehyde 3-phosphate <=> D-Erythrose 4-phosphate + D-Xylulose 5-phosphate (R01067, EC 2.2.1.1). Catalysed by transketolase: EB233_02640, EB233_02645, tkt (EB233_07130).
Step 8: D-Erythrose 4-phosphate + Glycerone phosphate => Sedoheptulose 1,7-bisphosphate. Sedoheptulose 1,7-bisphosphate <=> Glycerone phosphate + D-Erythrose 4-phosphate (R01829, EC 4.1.2.13). Catalysed by fructose-bisphosphate aldolase, class I: EB233_07110; fructose-bisphosphate aldolase, class II: EB233_25875; fructose-bisphosphate aldolase, class I: EB233_26095.
Step 9: From the product of step 7: D-Erythrose 4-phosphate + D-Fructose 6-phosphate => Sedoheptulose 7-phosphate + D-Glyceraldehyde 3-phosphate. Sedoheptulose 7-phosphate + D-Glyceraldehyde 3-phosphate <=> D-Erythrose 4-phosphate + D-Fructose 6-phosphate (R08575, EC 2.2.1.2). Catalysed by transaldolase: fsa (EB233_06025).
Step 10: From the product of step 8: Sedoheptulose 1,7-bisphosphate => Sedoheptulose 7-phosphate. Sedoheptulose 1,7-bisphosphate + H2O <=> Sedoheptulose 7-phosphate + Orthophosphate (R01845, EC 3.1.3.11, 3.1.3.37). Catalysed by fructose-1,6-bisphosphatase II / sedoheptulose-1,7-bisphosphatase: glpX.
Step 11: Sedoheptulose 7-phosphate + D-Glyceraldehyde 3-phosphate <=> D-Ribose 5-phosphate + D-Xylulose 5-phosphate (R01641, EC 2.2.1.1). Catalysed by transketolase: EB233_02640, EB233_02645, tkt.
Step 12: D-Ribose 5-phosphate <=> D-Ribulose 5-phosphate (R01056, EC 5.3.1.6). Catalysed by ribose 5-phosphate isomerase A: rpiA (EB233_19805).
Step 13: From the product of step 11: D-Xylulose 5-phosphate => D-Ribulose 5-phosphate. D-Ribulose 5-phosphate <=> D-Xylulose 5-phosphate (R01529, EC 5.1.3.1). Catalysed by ribulose-phosphate 3-epimerase: EB233_26045, EB233_03640.
Step 14: D-Ribulose 5-phosphate => D-Ribulose 1,5-bisphosphate. Reaction R01523. No gene is listed for this step.

[Further reactions]
Oxaloacetate => (S)-Malate. (S)-Malate + NAD+ <=> Oxaloacetate + NADH + H+ (R00342, EC 1.1.1.37). Catalysed by malate dehydrogenase: mdh (EB233_05100).
Oxaloacetate => Phosphoenolpyruvate. ATP + Oxaloacetate <=> ADP + Phosphoenolpyruvate + CO2 (R00341, EC 4.1.1.49). Catalysed by phosphoenolpyruvate carboxykinase (ATP): EB233_02050.

[Compounds on the reference map, across all species]
H2O; CO2; Pyruvate; Oxaloacetate; L-Alanine; L-Aspartate; Phosphoenolpyruvate; D-Fructose 6-phosphate; Glycerone phosphate; D-Ribose 5-phosphate; D-Glyceraldehyde 3-phosphate; (S)-Malate; 3-Phospho-D-glycerate; D-Ribulose 5-phosphate; D-Xylulose 5-phosphate; 3-Phospho-D-glyceroyl phosphate; D-Erythrose 4-phosphate; D-Fructose 1,6-bisphosphate; Sedoheptulose 1,7-bisphosphate; D-Ribulose 1,5-bisphosphate; Sedoheptulose 7-phosphate

[Modules complete in this genome]
CAM (Crassulacean acid metabolism), light (M00169)

[Related pathways]
Glycolysis / Gluconeogenesis; Phenylalanine, tyrosine and tryptophan biosynthesis; Glyoxylate and dicarboxylate metabolism; Other carbon fixation pathways
